Organism: Dicrurus megarhynchus. Proteins placed by automatic annotation (unreviewed entries).

Sub-pathway: dUMP from dCTP (dUTP route)
Step 2 of 2: dUTP diphosphatase (EC 3.6.1.23). Genes: Dut (DICMEG_R13775, A0A7L0A4B7)
  dUTP + H2O = dUMP + diphosphate + H(+) [RHEA:10248]

Pathway: dUMP biosynthesis (pyrimidine metabolism) in Dicrurus megarhynchus.
